# Cysteine and methionine metabolism - Lysobacter capsici
KEGG pathway lcp00270
Organism: Lysobacter capsici (Prokaryotes > Bacteria > other Gammaproteobacteria > Lysobacter)
Derived from the reference map by orthology, which does not show that the pathway is active here.
Class: Metabolism > Amino acid metabolism

Cysteine and methionine are sulfur-containing amino acids. Cysteine is synthesized from serine through different pathways in different organism groups. In bacteria and plants, cysteine is converted from serine (via acetylserine) by transfer of hydrogen sulfide. In animals, methionine-derived homocysteine is used as sulfur source and its condensation product with serine (cystathionine) is converted to cysteine. Cysteine is metabolized to pyruvate in multiple routes. Methionine is an essential amino acid, which animals cannot synthesize. In bacteria and plants, methionine is synthesized from aspartate. S-Adenosylmethionine (SAM), synthesized from methionine and ATP, is a methyl group donor in many important transfer reactions including DNA methylation for regulation of gene expression. SAM may also be used to regenerate methionine in the methionine salvage pathway.

Cysteine biosynthesis, homocysteine + serine => cysteine (module M00338, complete in this genome):
Step 1: L-Serine + L-Homocysteine => L-Cystathionine. L-Serine + L-Homocysteine <=> L-Cystathionine + H2O (R01290, EC 4.2.1.22). Catalysed by cystathionine beta-synthase: LC55x_4386.
Step 2: L-Cystathionine <=> L-Cysteine. L-Cystathionine + H2O <=> L-Cysteine + Ammonia + 2-Oxobutanoate (R01001, EC 4.4.1.1). Catalysed by cystathionine gamma-lyase: cysA (LC55x_4385).

Methionine salvage pathway (module M00034, partly present):
Step 1: L-Methionine => S-Adenosyl-L-methionine. Orthophosphate + Diphosphate + S-Adenosyl-L-methionine <=> ATP + L-Methionine + H2O (R00177, EC 2.5.1.6). Catalysed by S-adenosylmethionine synthetase: metK (LC55x_1159).
Step 2: S-Adenosyl-L-methionine => S-Adenosylmethioninamine. S-Adenosyl-L-methionine + H+ <=> S-Adenosylmethioninamine + CO2 (R00178, EC 4.1.1.50). Catalysed by S-adenosylmethionine decarboxylase: speD (LC55x_4402).
Step 3: S-Adenosylmethioninamine => 5'-Methylthioadenosine. S-Adenosylmethioninamine + Putrescine <=> 5'-Methylthioadenosine + Spermidine (R01920, EC 2.5.1.16). Catalysed by spermidine synthase: speE (LC55x_0422).
Step 4: 5'-Methylthioadenosine => 5-Methylthio-D-ribose. Reaction R01401. No gene is listed for this step.
Step 5: 5-Methylthio-D-ribose => S-Methyl-5-thio-D-ribose 1-phosphate. Reaction R04143. No gene is listed for this step.
Alternative to steps 4-5: 5'-Methylthioadenosine => S-Methyl-5-thio-D-ribose 1-phosphate. 5'-Methylthioadenosine + Orthophosphate <=> Adenine + S-Methyl-5-thio-D-ribose 1-phosphate (R01402, EC 2.4.2.28). Catalysed by purine-nucleoside/S-methyl-5'-thioadenosine phosphorylase / adenosine deaminase: LC55x_4247.
Step 6: S-Methyl-5-thio-D-ribose 1-phosphate <=> S-Methyl-5-thio-D-ribulose 1-phosphate (R04420, EC 5.3.1.23). Catalysed by methylthioribose-1-phosphate isomerase: mtnA (LC55x_2911).
Step 7: S-Methyl-5-thio-D-ribulose 1-phosphate => 2,3-Diketo-5-methylthiopentyl-1-phosphate. S-Methyl-5-thio-D-ribulose 1-phosphate <=> 2,3-Diketo-5-methylthiopentyl-1-phosphate + H2O (R07392, EC 4.2.1.109). Catalysed by methylthioribulose-1-phosphate dehydratase: mtnB (LC55x_3257).
Step 8: 2,3-Diketo-5-methylthiopentyl-1-phosphate => 2-Hydroxy-3-keto-5-methylthiopentenyl-1-phosphate. Reaction R07393. No gene is listed for this step.
Step 9: 2-Hydroxy-3-keto-5-methylthiopentenyl-1-phosphate => 1,2-Dihydroxy-5-(methylthio)pent-1-en-3-one. Reaction R07394. No gene is listed for this step.
Alternative to steps 8-9: 2,3-Diketo-5-methylthiopentyl-1-phosphate => 1,2-Dihydroxy-5-(methylthio)pent-1-en-3-one. 2,3-Diketo-5-methylthiopentyl-1-phosphate + H2O <=> 1,2-Dihydroxy-5-(methylthio)pent-1-en-3-one + Orthophosphate (R07395, EC 3.1.3.77). Catalysed by enolase-phosphatase E1: mtnC (LC55x_3260).
Step 10: 1,2-Dihydroxy-5-(methylthio)pent-1-en-3-one => 4-Methylthio-2-oxobutanoic acid. 1,2-Dihydroxy-5-(methylthio)pent-1-en-3-one + Oxygen <=> 4-Methylthio-2-oxobutanoic acid + Formate (R07364, EC 1.13.11.54). Catalysed by 1,2-dihydroxy-3-keto-5-methylthiopentene dioxygenase: mtnD (LC55x_3258).
Step 11: 4-Methylthio-2-oxobutanoic acid => L-Methionine. Reaction R07396 or R12507. No gene is listed for this step.

Methionine biosynthesis, aspartate => homoserine => methionine (module M00017, partly present):
Step 1: L-Aspartate => 4-Phospho-L-aspartate. ATP + L-Aspartate <=> ADP + 4-Phospho-L-aspartate (R00480, EC 2.7.2.4). Catalysed by bifunctional aspartokinase / homoserine dehydrogenase 1: akhSDH1 (LC55x_0942); bifunctional diaminopimelate decarboxylase / aspartate kinase: LC55x_1438.
Step 2: 4-Phospho-L-aspartate => L-Aspartate 4-semialdehyde. L-Aspartate 4-semialdehyde + Orthophosphate + NADP+ <=> 4-Phospho-L-aspartate + NADPH + H+ (R02291, EC 1.2.1.11). Catalysed by aspartate-semialdehyde dehydrogenase: asd (LC55x_3035).
Step 3: L-Aspartate 4-semialdehyde <=> L-Homoserine. L-Homoserine + NAD+ <=> L-Aspartate 4-semialdehyde + NADH + H+ (R01773, EC 1.1.1.3). Catalysed by homoserine dehydrogenase: LC55x_1248; bifunctional aspartokinase / homoserine dehydrogenase 1: akhSDH1. Alternatively: L-Homoserine + NADP+ <=> L-Aspartate 4-semialdehyde + NADPH + H+ (R01775, EC 1.1.1.3). Catalysed by homoserine dehydrogenase: LC55x_1248; bifunctional aspartokinase / homoserine dehydrogenase 1: akhSDH1.
Step 4: L-Homoserine <=> O-Succinyl-L-homoserine. Succinyl-CoA + L-Homoserine <=> CoA + O-Succinyl-L-homoserine (R01777, EC 2.3.1.46). Catalysed by homoserine O-acetyltransferase/O-succinyltransferase: metX (LC55x_2407), LC55x_1246.
Step 5: O-Succinyl-L-homoserine => L-Cystathionine. O-Succinyl-L-homoserine + L-Cysteine <=> L-Cystathionine + Succinate (R03260, EC 2.5.1.48). Catalysed by cystathionine gamma-synthase: metB (LC55x_1247).
Step 6: From the product of step 3: L-Homoserine => O-Phospho-L-homoserine. ATP + L-Homoserine <=> ADP + O-Phospho-L-homoserine (R01771, EC 2.7.1.39). Catalysed by homoserine kinase: thrB (LC55x_0941).
Step 7: O-Phospho-L-homoserine => L-Cystathionine. Reaction R13363. No gene is listed for this step.
Step 8: L-Cystathionine => L-Homocysteine. Reaction R01286. No gene is listed for this step.
Step 9: L-Homocysteine => L-Methionine. 5-Methyltetrahydrofolate + L-Homocysteine <=> Tetrahydrofolate + L-Methionine (R00946, EC 2.1.1.13). Catalysed by 5-methyltetrahydrofolate--homocysteine methyltransferase: LC55x_2823, metH (LC55x_2824). Alternatively: 5-Methyltetrahydropteroyltri-L-glutamate + L-Homocysteine <=> Tetrahydropteroyltri-L-glutamate + L-Methionine (R04405, EC 2.1.1.14). Catalysed by 5-methyltetrahydropteroyltriglutamate--homocysteine methyltransferase: metE (LC55x_1077).

Further reactions:
S-Adenosyl-L-homocysteine => L-Homocysteine. S-Adenosyl-L-homocysteine + H2O <=> Adenosine + L-Homocysteine (R00192, EC 3.13.2.1). Catalysed by adenosylhomocysteinase: ahcY (LC55x_1153).
O-Acetyl-L-serine + Hydrogen sulfide => L-Cysteine. O-Acetyl-L-serine + Hydrogen sulfide <=> L-Cysteine + Acetate (R00897, EC 2.5.1.47). Catalysed by cysteine synthase: cysK (LC55x_2696), cysK (LC55x_1099), cysK (LC55x_1363).
5'-Methylthioadenosine => 5'-S-Methyl-5'-thioinosine. 5'-Methylthioadenosine + H2O <=> 5'-S-Methyl-5'-thioinosine + Ammonia (R09660, EC 3.5.4.31). Catalysed by 5-methylthioadenosine/S-adenosylhomocysteine deaminase: LC55x_3328.
5'-S-Methyl-5'-thioinosine => S-Methyl-5-thio-D-ribose 1-phosphate. 5'-S-Methyl-5'-thioinosine + Orthophosphate <=> Hypoxanthine + S-Methyl-5-thio-D-ribose 1-phosphate (R09668, EC 2.4.2.44). Catalysed by 5'-methylthioinosine phosphorylase: LC55x_3420.
1,2-Dihydroxy-5-(methylthio)pent-1-en-3-one => 3-(Methylthio)propanoate. 1,2-Dihydroxy-5-(methylthio)pent-1-en-3-one + Oxygen <=> 3-(Methylthio)propanoate + Formate + CO (R07363, EC 1.13.11.53). Catalysed by 1,2-dihydroxy-3-keto-5-methylthiopentene dioxygenase: mtnD.
S-Inosyl-L-homocysteine => S-Adenosyl-L-homocysteine. S-Adenosyl-L-homocysteine + H2O <=> S-Inosyl-L-homocysteine + Ammonia (R00193, EC 3.5.4.28). Catalysed by 5-methylthioadenosine/S-adenosylhomocysteine deaminase: LC55x_3328.
L-Homoserine => O-Acetyl-L-homoserine. Acetyl-CoA + L-Homoserine <=> CoA + O-Acetyl-L-homoserine (R01776, EC 2.3.1.31). Catalysed by homoserine O-acetyltransferase/O-succinyltransferase: metX, LC55x_1246.
O-Acetyl-L-homoserine => L-Homocysteine. O-Acetyl-L-homoserine + Thiosulfate + Thioredoxin + H+ <=> L-Homocysteine + Sulfite + Thioredoxin disulfide + Acetate (R02026). Catalysed by cystathionine gamma-synthase: metB.
O-Acetyl-L-homoserine => L-Cystathionine. O-Acetyl-L-homoserine + L-Cysteine <=> L-Cystathionine + Acetate (R03217, EC 2.5.1.48). Catalysed by cystathionine gamma-synthase: metB.
O-Succinyl-L-homoserine => 2-Oxobutanoate. O-Succinyl-L-homoserine + H2O <=> 2-Oxobutanoate + Succinate + Ammonia (R00999, EC 2.5.1.48). Catalysed by cystathionine gamma-synthase: metB.
2-Oxobutanoate <=> (S)-2-Aminobutanoate. (S)-2-Aminobutanoate + 2-Oxoglutarate <=> 2-Oxobutanoate + L-Glutamate (R10991, EC 2.6.1.42). Catalysed by branched-chain amino acid aminotransferase: LC55x_0933, ilvE (LC55x_1141).
(S)-2-Aminobutanoate => gamma-L-Glutamyl-L-2-aminobutyrate. ATP + L-Glutamate + (S)-2-Aminobutanoate <=> ADP + Orthophosphate + gamma-L-Glutamyl-L-2-aminobutyrate (R10993, EC 6.3.2.2). Catalysed by glutamate---cysteine ligase: LC55x_0539.
gamma-L-Glutamyl-L-2-aminobutyrate => Ophthalmate. ATP + gamma-L-Glutamyl-L-2-aminobutyrate + Glycine <=> ADP + Orthophosphate + Ophthalmate (R10994, EC 6.3.2.3). Catalysed by glutathione synthase: gshB (LC55x_4146).
O-Succinyl-L-homoserine => L-Homocysteine. O-Succinyl-L-homoserine + Hydrogen sulfide <=> L-Homocysteine + Succinate (R01288, EC 2.5.1.48). Catalysed by cystathionine gamma-synthase: metB.
L-Cysteine <=> Pyruvate. L-Cysteine + H2O <=> Hydrogen sulfide + Pyruvate + Ammonia (R00782, EC 4.4.1.1). Catalysed by cystathionine gamma-lyase: cysA.
3-Sulfino-L-alanine => 3-Sulfinylpyruvate. 3-Sulfino-L-alanine + 2-Oxoglutarate <=> 3-Sulfinylpyruvate + L-Glutamate (R02619, EC 2.6.1.1). Catalysed by aspartate aminotransferase: LC55x_3908.
Mercaptopyruvate => Pyruvate. Mercaptopyruvate + Thioredoxin <=> Hydrogen sulfide + Pyruvate + Thioredoxin disulfide (R03105, EC 2.8.1.2). Catalysed by thiosulfate/3-mercaptopyruvate sulfurtransferase: LC55x_1928.
L-Cysteine <=> Mercaptopyruvate. L-Cysteine + 2-Oxoglutarate <=> Mercaptopyruvate + Glutamate (R00896, EC 2.6.1.1). Catalysed by aspartate aminotransferase: LC55x_3908.
L-Cysteate <=> 3-Sulfopyruvate. L-Cysteate + 2-Oxoglutarate <=> 3-Sulfopyruvate + L-Glutamate (R02433, EC 2.6.1.1). Catalysed by aspartate aminotransferase: LC55x_3908.
L-Cysteine <=> D-Cysteine (R00903, EC 5.1.1.10). Catalysed by amino-acid racemase: LC55x_0075.
L-Cystine => Thiocysteine. L-Cystine + H2O <=> Pyruvate + Ammonia + Thiocysteine (R02408, EC 4.4.1.1). Catalysed by cystathionine gamma-lyase: cysA.
L-Serine => Dehydroalanine. L-Serine <=> Dehydroalanine + H2O (R00590, EC 4.3.1.17). Catalysed by L-serine dehydratase: LC55x_1262.
O-Phospho-L-serine <=> 3-Phosphonooxypyruvate. O-Phospho-L-serine + 2-Oxoglutarate <=> 3-Phosphonooxypyruvate + L-Glutamate (R04173, EC 2.6.1.52). Catalysed by phosphoserine aminotransferase: serC (LC55x_2256).
3-Phosphonooxypyruvate <=> 3-Phospho-D-glycerate. 3-Phospho-D-glycerate + NAD+ <=> 3-Phosphonooxypyruvate + NADH + H+ (R01513, EC 1.1.1.95). Catalysed by D-3-phosphoglycerate dehydrogenase / 2-oxoglutarate reductase: serA (LC55x_3852).
O-Phospho-L-serine => L-Cysteine. O-Phospho-L-serine + Hydrogen sulfide <=> L-Cysteine + Orthophosphate (R07274, EC 2.5.1.47). Catalysed by cysteine synthase: cysK.
L-Methionine S-oxide => L-Methionine. L-Methionine + Thioredoxin disulfide + H2O <=> L-Methionine S-oxide + Thioredoxin (R02025, EC 1.8.4.14). Catalysed by L-methionine (R)-S-oxide reductase: LC55x_0823.
(2R)-3-Sulfolactate <=> 3-Sulfopyruvate. (2R)-3-Sulfolactate + NAD+ <=> 3-Sulfopyruvate + NADH + H+ (R07136, EC 1.1.1.37). Catalysed by malate dehydrogenase: mdh (LC55x_3906).

Compounds on the reference map, across all species:
S-Adenosyl-L-methionine; S-Adenosyl-L-homocysteine; Pyruvate; L-Alanine; L-Aspartate; Glutathione; Sulfate; L-Serine; L-Methionine; Sulfite; L-Cysteine; 2-Oxobutanoate; L-Homocysteine; 5'-Methylthioadenosine; 3-Phospho-D-glycerate; L-Homoserine; Hydrogen sulfide; Methanethiol; L-Aspartate 4-semialdehyde; L-Cystine; L-Cysteate; 3-Sulfino-L-alanine; D-Cysteine; Mercaptopyruvate; O-Acetyl-L-serine; O-Phospho-L-serine; O-Acetyl-L-homoserine; O-Phospho-L-homoserine; O-Succinyl-L-homoserine; S-Adenosylmethioninamine; 4-Methylthio-2-oxobutanoic acid; 1-Aminocyclopropane-1-carboxylate; L-Homocystine; Thiocysteine; Dehydroalanine; L-Cystathionine; (S)-2-Aminobutanoate; L-Methionine S-oxide; 4-Phospho-L-aspartate; 5-Methylthio-D-ribose; N-Formylmethionine; 3-Phosphonooxypyruvate; S-Inosyl-L-homocysteine; S-Ribosyl-L-homocysteine; S-Methyl-5-thio-D-ribose 1-phosphate; S-Methyl-5-thio-D-ribulose 1-phosphate; Nicotianamine; Aminoacyl-L-methionine; S-Glutathionyl-L-cysteine; 3-Sulfinylpyruvate; 3-Sulfopyruvate; 3-Mercaptolactate; S-Sulfo-L-cysteine; Ethylene; 3-(Methylthio)propanoate; Sulfur dioxide; 1-Deoxy-D-xylulose 5-phosphate; HSO3-; (S)-3-Sulfolactate; (2R)-3-Sulfolactate; 1,2-Dihydroxy-5-(methylthio)pent-1-en-3-one; 2,3-Diketo-5-methylthiopentyl-1-phosphate; 2-Hydroxy-3-keto-5-methylthiopentenyl-1-phosphate; N-Acyl-L-homoserine lactone; 5'-S-Methyl-5'-thioinosine; gamma-L-Glutamyl-L-2-aminobutyrate; Ophthalmate; S-Methyl-1-thio-D-xylulose 5-phosphate

Modules complete in this genome:
Cysteine biosynthesis, homocysteine + serine => cysteine (M00338)

Related pathways:
Glycolysis / Gluconeogenesis; Alanine, aspartate and glutamate metabolism; Glycine, serine and threonine metabolism; Valine, leucine and isoleucine biosynthesis; Taurine and hypotaurine metabolism; Glutathione metabolism; Pyruvate metabolism; Propanoate metabolism; Pantothenate and CoA biosynthesis; Terpenoid backbone biosynthesis; Sulfur metabolism
